EMBL GEMs Acinetobacter bouvetii DSM 14964 CIP 107468: Vitamins and Cofactor Biosynthesis
Organism: Acinetobacter bouvetii DSM 14964 CIP 107468
5 reactions and 3 genes.
The model file names no subsystems; reactions are grouped by the subsystem or pathway that their identifiers have in BiGG, VMH, KEGG or MetaCyc, so a group may be only a fragment of its pathway.

reaction | equation | compartment | EC | gene rule | PMID
Acyl Carrier Protein Synthase | Coenzyme A + H2O -> 2 H+ + Pantetheine 4'-phosphate + Adenosine 3',5'-bisphosphate | cytosol | 3.6.1.- | WP_005011961.1 | -
Hydroxymethylpyrimidine kinase (CTP) | 4-Amino-5-hydroxymethyl-2-methylpyrimidine + CTP -> 4-Amino-2-methyl-5-phosphomethylpyrimidine + CDP + H+ | cytosol | - | WP_005010544.1 | -
Hydroxymethylpyrimidine kinase (UTP) | 4-Amino-5-hydroxymethyl-2-methylpyrimidine + UTP -> 4-Amino-2-methyl-5-phosphomethylpyrimidine + H+ + UDP | cytosol | - | WP_005010544.1 | -
Hydroxymethylpyrimidine kinase (GTP) | 4-Amino-5-hydroxymethyl-2-methylpyrimidine + GTP -> 4-Amino-2-methyl-5-phosphomethylpyrimidine + GDP + H+ | cytosol | - | WP_005010544.1 | -
Phosphopantothenate-cysteine ligase | D-4'-Phosphopantothenate + CTP + L-Cysteine -> N-((R)-4-Phosphopantothenoyl)-L-cysteine + CDP + H+ + Phosphate | cytosol | 6.3.2.5 | WP_005012474.1 | -

Genes: WP_005011961.1, WP_005010544.1, WP_005012474.1